# Sphingolipid metabolism - Streptomyces moderatus
KEGG pathway smod00600
Organism: Streptomyces moderatus (Prokaryotes > Bacteria > Actinomycetota > Streptomyces)
Derived from the reference map by orthology, which does not show that the pathway is active here.
Only part of this genome's gene assignments is listed here.
Class: Metabolism > Lipid metabolism

Reactions:
- Digalactosylceramide => Galactosylceramide. Digalactosylceramide + H2O <=> Galactosylceramide + D-Galactose (R04019, EC 3.2.1.22). Catalysed by alpha-galactosidase: POD33_30855.
- Gangliotriaosylceramide-II3 sulfate => Lactosylceramide sulfate. Gangliotriaosylceramide-II3 sulfate + H2O <=> Lactosylceramide sulfate + N-Acetyl-D-galactosamine (R12963, EC 3.2.1.52). Catalysed by hexosaminidase: POD33_06520.
- Globoside => alpha-D-Galactosyl-(1->4)-beta-D-galactosyl-(1->4)-beta-D-glucosyl-(1<->1)-ceramide. alpha-D-Galactosyl-(1->4)-beta-D-galactosyl-(1->4)-beta-D-glucosyl-(1<->1)-ceramide + N-Acetyl-D-galactosamine <=> Globoside + H2O (R04184, EC 3.2.1.52). Catalysed by hexosaminidase: POD33_06520.
- alpha-D-Galactosyl-(1->4)-beta-D-galactosyl-(1->4)-beta-D-glucosyl-(1<->1)-ceramide => Lactosylceramide. alpha-D-Galactosyl-(1->4)-beta-D-galactosyl-(1->4)-beta-D-glucosyl-(1<->1)-ceramide + H2O <=> D-Galactose + Lactosylceramide (R03618, EC 3.2.1.22). Catalysed by alpha-galactosidase: POD33_30855.
- N-Acetyl-D-galactosaminyl-(N-acetylneuraminyl)-D-galactosyl-D-glucosylceramide => GM3. N-Acetyl-D-galactosaminyl-(N-acetylneuraminyl)-D-galactosyl-D-glucosylceramide + H2O <=> GM3 + N-Acetyl-D-galactosamine (R04586, EC 3.2.1.52). Catalysed by hexosaminidase: POD33_06520.
- GA2 => Lactosylceramide. GA2 + H2O <=> Lactosylceramide + N-Acetyl-D-galactosamine (R03492, EC 3.2.1.52). Catalysed by hexosaminidase: POD33_06520.
